EMBL GEMs Frankia casuarinae CcI3: Murein Biosynthesis
Organism: Frankia casuarinae CcI3
11 reactions and 4 genes.
The model file names no subsystems; reactions are grouped by the subsystem or pathway that their identifiers have in BiGG, VMH, KEGG or MetaCyc, so a group may be only a fragment of its pathway.

1. Murein D,D-carboxypeptidase (murein5p3p) (periplasm), EC 3.4.16.4
   H2O + Two linked disacharide pentapeptide and tripeptide murein units (uncrosslinked, middle of chain) -> D-Alanine + Two linked disacharide tetrapeptide and tripeptide murein units (uncrosslinked, middle of chain)  (periplasm)
   Genes: WP_011438665.1

2. Murein polymerizing transglycosylase
   2 Undecaprenyl-diphospho-N-acetylmuramoyl-(N-acetylglucosamine)-L-ala-D-glu-meso-2,6-diaminopimeloyl-D-ala-D-ala [cytosol] -> 2 H+ [cytosol] + 2 Undecaprenyl diphosphate [cytosol] + Two linked disacharide pentapeptide murein units (uncrosslinked, middle of chain) [periplasm]
   Genes: WP_011435207.1 or WP_011435851.1

3. Murein crosslinking transpeptidase 1A:(A2pm->D-ala) (periplasm)
   Two linked disacharide pentapeptide murein units (uncrosslinked, middle of chain) -> D-Alanine + Two disacharide linked murein units, pentapeptide crosslinked tetrapeptide (A2pm->D-ala) (middle of chain)  (periplasm)
   Genes: WP_011435658.1

4. Murein D,D-carboxypeptidase (murein5px4p) (periplasm), EC 3.4.16.4
   H2O + Two disacharide linked murein units, pentapeptide crosslinked tetrapeptide (A2pm->D-ala) (middle of chain) -> D-Alanine + Two disacharide linked murein units, tetrapeptide corsslinked tetrapeptide (A2pm->D-ala) (middle of chain)  (periplasm)
   Genes: WP_011438665.1

5. Murein crosslinking transpeptidase 1B:(A2pm->A2pm) (periplasm)
   Two linked disacharide pentapeptide murein units (uncrosslinked, middle of chain) -> D-Alanyl-D-alanine + Two disacharide linked murein units, pentapeptide corsslinked tripeptide (A2pm->A2pm) (middle of chain)  (periplasm)
   Genes: WP_011435658.1

6. Murein L,D-carboxypeptidase (murein5px3p) (periplasm), EC 3.4.17.13
   H2O + Two disacharide linked murein units, pentapeptide corsslinked tripeptide (A2pm->A2pm) (middle of chain) -> D-Alanyl-D-alanine + Two disacharide linked murein units, tripeptide crosslinked tripeptide (A2pm->A2pm) (middle of chain)  (periplasm)

7. Murein D,D-carboxypeptidase (murein5p5p) (periplasm), EC 3.4.16.4
   H2O + Two linked disacharide pentapeptide murein units (uncrosslinked, middle of chain) -> D-Alanine + Two linked disacharide pentapeptide and tetrapeptide murein units (uncrosslinked, middle of chain)  (periplasm)
   Genes: WP_011438665.1

8. Murein D,D-carboxypeptidase (murein5p4p) (periplasm), EC 3.4.16.4
   H2O + Two linked disacharide pentapeptide and tetrapeptide murein units (uncrosslinked, middle of chain) -> D-Alanine + Two linked disacharide tetrapeptide murein units (uncrosslinked, middle of chain)  (periplasm)
   Genes: WP_011438665.1

9. Murein polymerizing transglycosylase 2 (three linked units)
   Undecaprenyl-diphospho-N-acetylmuramoyl-(N-acetylglucosamine)-L-ala-D-glu-meso-2,6-diaminopimeloyl-D-ala-D-ala [cytosol] + Two linked disacharide pentapeptide murein units (uncrosslinked, middle of chain) [periplasm] -> H+ [cytosol] + Undecaprenyl diphosphate [cytosol] + Three linked disacharide pentapeptide murein units (uncrosslinked, middle of chain) [periplasm]

10. Murein crosslinking transpeptidase 1A:(A2pm->D-ala) (periplasm)
   Three linked disacharide pentapeptide murein units (uncrosslinked, middle of chain) -> 2 D-Alanine + Three disacharide linked murein units (pentapeptide crosslinked tetrapeptide (A2pm->D-ala) tetrapeptide corsslinked tetrapeptide (A2pm->D-ala)) (middle of chain)  (periplasm)
   Genes: WP_011435658.1

11. Murein D,D-carboxypeptidase (murein5px4px4p) (periplasm), EC 3.4.16.4
   H2O + Three disacharide linked murein units (pentapeptide crosslinked tetrapeptide (A2pm->D-ala) tetrapeptide corsslinked tetrapeptide (A2pm->D-ala)) (middle of chain) -> D-Alanine + Three disacharide linked murein units (tetrapeptide crosslinked tetrapeptide (A2pm->D-ala) & tetrapeptide corsslinked tetrapeptide (A2pm->D-ala)) (middle of chain)  (periplasm)
   Genes: WP_011438665.1

Genes: WP_011435658.1, WP_011438665.1, WP_011435207.1, WP_011435851.1